Organism: Maledivibacter halophilus. Proteins placed by automatic annotation (unreviewed entries).

Member: ribonucleoside-diphosphate reductase (EC 1.17.4.1). Genes: SAMN02194393_04821 (A0A1T5MJP0)
  a 2'-deoxyribonucleoside 5'-diphosphate + [thioredoxin]-disulfide + H2O = a ribonucleoside 5'-diphosphate + [thioredoxin]-dithiol [RHEA:23252]

Pathway: DNA replication (genetic information processing) in Maledivibacter halophilus.
